Tetrahydrofolate biosynthesis in Sulfitobacter sabulilitoris

Class: Cofactor biosynthesis. Proteins placed by automatic annotation (unreviewed entries).

Sub-pathway: 7,8-dihydrofolate from 2-amino-4-hydroxy-6-hydroxymethyl-7,8-dihydropteridine diphosphate and 4-aminobenzoate
Step 1 of 2: dihydropteroate synthase (EC 2.5.1.15). Genes: folP (FDT80_16160, A0A5S3PGM3)
  (7,8-dihydropterin-6-yl)methyl diphosphate + 4-aminobenzoate = 7,8-dihydropteroate + diphosphate [RHEA:19949]
Step 2 of 2: tetrahydrofolate synthase (EC 6.3.2.17); dihydrofolate synthase (EC 6.3.2.12). Genes: FDT80_09185 (A0A5S3PEH5)
  (6S)-5,6,7,8-tetrahydrofolyl-(gamma-L-Glu)(n) + L-glutamate + ATP = (6S)-5,6,7,8-tetrahydrofolyl-(gamma-L-Glu)(n+1) + ADP + phosphate + H(+) [RHEA:10580]
  7,8-dihydropteroate + L-glutamate + ATP = 7,8-dihydrofolate + ADP + phosphate + H(+) [RHEA:23584]
  (6R)-5,10-methylenetetrahydrofolyl-(gamma-L-Glu)(n) + L-glutamate + ATP = (6R)-5,10-methylenetetrahydrofolyl-(gamma-L-Glu)(n+1) + ADP + phosphate + H(+) [RHEA:51912]
  10-formyltetrahydrofolyl-(gamma-L-Glu)(n) + L-glutamate + ATP = 10-formyltetrahydrofolyl-(gamma-L-Glu)(n+1) + ADP + phosphate + H(+) [RHEA:51904]

Not placed at a step:
Other members. Genes: folK (FDT80_12085, A0A5S3PL83)
